Cell cycle organisation > organellar DNA replication > type-Ia DNA topoisomerase
Beta vulgaris, MapMan bin assignment (PLAZA 5.0)

Identifier: 13.5.4
Parent bin: Cell cycle organisation > organellar DNA replication

Genes assigned to this bin (1):
- EL10Ac2g03676
